Organism: Vibrio ichthyoenteri ATCC 700023. Proteins placed by automatic annotation (unreviewed entries).

Sub-pathway: UDP-alpha-D-glucuronate from UDP-alpha-D-glucose
Step 1 of 1: UDP-glucose 6-dehydrogenase (EC 1.1.1.22). Genes: VII00023_16435 (F9S0G7), VII00023_01150 (F9S4M6)
  UDP-alpha-D-glucose + 2 NAD(+) + H2O = UDP-alpha-D-glucuronate + 2 NADH + 3 H(+) [RHEA:23596]

Pathway: UDP-alpha-D-glucuronate biosynthesis (nucleotide-sugar biosynthesis) in Vibrio ichthyoenteri ATCC 700023.
